FMN biosynthesis in Hartmannibacter diazotrophicus

Class: Cofactor biosynthesis. Proteins placed by automatic annotation (unreviewed entries).

Sub-pathway: FMN from riboflavin (ATP route)
Step 1 of 1: riboflavin kinase (EC 2.7.1.26); FAD synthase (EC 2.7.7.2). Genes: ribF (HDIA_1082, A0A2C9D319)
  riboflavin + ATP = FMN + ADP + H(+) [RHEA:14357]
  FMN + ATP + H(+) = FAD + diphosphate [RHEA:17237]
